Organism: Helianthus annuus
Source: MapMan bin assignment (PLAZA 5.0)

Genes assigned to this bin (3):
- HanXRQChr04g0125101
- HanXRQChr06g0177081
- HanXRQChr06g0179281

MapMan bin: Protein homeostasis > ubiquitin-proteasome system > N-degron pathways > Arg/N-degron pathway > Arg/N-recognin activities > type-I-residues E3 ubiquitin ligase (PRT6)
Identifier: 19.2.1.2.2.1
Parent bin: Protein homeostasis > ubiquitin-proteasome system > N-degron pathways > Arg/N-degron pathway > Arg/N-recognin activities
